Organism: Polystyrenella longa. Proteins placed by automatic annotation (unreviewed entries).

Member: 3-hydroxyacyl-CoA dehydrogenase (EC 1.1.1.35). Genes: fadB_1 (Pla110_18130, A0A518CLI6), fadB_2 (Pla110_21470, A0A518CMG5)
  a (3S)-3-hydroxyacyl-CoA + NAD(+) = a 3-oxoacyl-CoA + NADH + H(+) [RHEA:22432]

Pathway: fatty acid beta-oxidation (lipid metabolism) in Polystyrenella longa.
